Pyrimidine metabolism - Candidatus Nesciobacter abundans
KEGG pathway nabu00240
Organism: Candidatus Nesciobacter abundans (Prokaryotes > Bacteria > Alphaproteobacteria > Nesciobacter)
Genes are placed on KEGG's reference pathway by orthology. The organism may not use every step.
Only part of this genome's gene assignments is listed here.
Class: Metabolism > Nucleotide metabolism

Reactions:
dTMP => dTDP. ATP + dTMP <=> ADP + dTDP (R02094, EC 2.7.4.9). Catalysed by dTMP kinase: tmk (FZC36_02175).
dUMP => dUDP. ATP + dUMP <=> ADP + dUDP (R02098, EC 2.7.4.9). Catalysed by dTMP kinase: tmk.
